Pathway: Sulfur relay system - Candidatus Fermentithermobacillus carboniphilus
KEGG pathway fcz04122
Organism: Candidatus Fermentithermobacillus carboniphilus (Prokaryotes > Bacteria > other Bacillota > Fermentithermobacillus)
The steps and any description are KEGG's general ones. This genome's genes are matched to them by orthology.
Only part of this genome's gene assignments is listed here.
Class: Genetic Information Processing > Folding, sorting and degradation

Interactions and regulation (reference wiring, genes placed by orthology):
  Key: -> activation, -| inhibition, => induced expression, =| repressed expression, --- binding, -+- dissociation, ..> indirect effect, -/- lost interaction, ... state change.
  nifS/IMF26_00860 [iscS] -> IMF26_02530 [tusA]
  nifS/IMF26_00860 [iscS] -> IMF26_02600 [moeB]/IMF26_03395 [moeB]
  nifS/IMF26_00860 [iscS] -> thiI

Genes:
  mnmA (IMF26_08710): tRNA 2-thiouridine(34) synthase MnmA [K00566; EC 2.8.1.13]
  thiI (IMF26_00865): tRNA 4-thiouridine(8) synthase ThiI [K03151; EC 2.8.1.4]
  moaC (IMF26_09305): cyclic pyranopterin monophosphate synthase MoaC [K03637; EC 4.6.1.17]
  moaA (IMF26_09310): GTP 3',8-cyclase MoaA [K03639; EC 4.1.99.22]
  IMF26_02530: sulfurtransferase TusA family protein [K04085; EC 2.8.1.-]
  IMF26_00860: cysteine desulfurase [K04487; EC 2.8.1.7]
  nifS (IMF26_07995): cysteine desulfurase NifS [K04487; EC 2.8.1.7]
  IMF26_02600: TOMM precursor leader peptide-binding protein [K21029; EC 2.7.7.80]
  IMF26_03395: HesA/MoeB/ThiF family protein [K21029; EC 2.7.7.80]
